One subsystem of Path2Models BMID000000141114, a genome-scale metabolic model of Cyanothece sp. (strain PCC 7424): 1 reaction and 8 genes.
The model assigns no subsystems; reactions are grouped by the KEGG pathway of their KEGG reaction, so a group may be only a fragment of its pathway. Arrows are two-way because the pipeline did not curate directions.

reaction | equation | compartment | EC | gene rule | PMID
(5-Glutamyl)-peptide:amino-acid 5-glutamyltransferase | H(+) + an L-amino acid + leukotriene C4 <=> 5-L-glutamyl amino acid + leukotriene D4 | intracellular | 2.3.2.2 | PCC7424_0910 or PCC7424_3089 or PCC7424_3168 or PCC7424_3495 or MetaCyc_GJP7_917_MONOMER or MetaCyc_GJP7_3125_MONOMER or MetaCyc_GJP7_3207_MONOMER or MetaCyc_GJP7_3537_MONOMER | -

Genes: PCC7424_0910, PCC7424_3089, PCC7424_3168, PCC7424_3495, MetaCyc_GJP7_917_MONOMER, MetaCyc_GJP7_3125_MONOMER, MetaCyc_GJP7_3207_MONOMER, MetaCyc_GJP7_3537_MONOMER

Subsystem: Arachidonic acid metabolism